Organism: Helicobacter typhlonius. Proteins placed by automatic annotation (unreviewed entries).

Other members. Genes: folK (LS75_004210, A0A4U8S082)

Pathway: tetrahydrofolate biosynthesis (cofactor biosynthesis) in Helicobacter typhlonius.
